panAsp_v2 (panAsp-GEM): Transport, plasma membrane (Other compounds)
Organism: Aspergillus oryzae
10 reactions and 9 genes.

1. CO2 plasma membrane transport (r2088)
   CO2 [extracellular] <=> CO2 [cytoplasm]

2. H2O plasma membrane transport (r2089)
   H2O [extracellular] <=> H2O [cytoplasm]

3. O2 plasma membrane transport (r2090)
   oxygen [extracellular] => oxygen [cytoplasm]

4. H3PO4 plasma membrane transport (r2091)
   phosphate [extracellular] => phosphate [cytoplasm]

5. H2SO3 plasma membrane transport (r2092)
   sulfite [extracellular] => sulfite [cytoplasm]

6. Sulfate transporter (r2093)
   sulfate [extracellular] => sulfate [cytoplasm]
   Genes: AO090003000798 or AO090009000456

7. Ammonium transporter (r2095)
   NH3 [extracellular] => NH3 [cytoplasm]
   Genes: AO090001000707 or AO090038000314 or AO090026000749

8. Nitrate permease (r2098)
   nitrate [extracellular] => nitrate [cytoplasm]
   Genes: AO090012000624;AO090012000623

9. Na+/H+ exchanger (r2101)
   sodium [extracellular] <=> sodium [cytoplasm] + hydrogen [extracellular]
   Genes: AO090102000102

10. Potassium ion transporter (r2099)
   hydrogen [extracellular] + potassium [extracellular] <=> potassium [cytoplasm]
   Genes: AO090011000734;AO090011000733 or AO090102000343

Genes: AO090003000798, AO090009000456, AO090001000707, AO090038000314, AO090026000749, AO090012000624;AO090012000623, AO090011000734;AO090011000733, AO090102000343, AO090102000102